Organism: Pontimicrobium aquaticum. Proteins placed by automatic annotation (unreviewed entries).

Sub-pathway: L-lysine from L-alpha-aminoadipate (fungal route)
Step 3 of 3: saccharopine dehydrogenase (NAD(+), L-lysine-forming) (EC 1.5.1.7). Genes: E5167_13415 (A0A4U0ERA3)
  L-saccharopine + NAD(+) + H2O = L-lysine + 2-oxoglutarate + NADH + H(+) [RHEA:12440]

Pathway: L-lysine biosynthesis via AAA pathway (amino-acid biosynthesis) in Pontimicrobium aquaticum.
